Organism: Pantoea deleyi. Proteins placed by automatic annotation (unreviewed entries).

Sub-pathway: phosphatidylglycerol from CDP-diacylglycerol
Step 1 of 2: CDP-diacylglycerol--glycerol-3-phosphate 1-phosphatidyltransferase (EC 2.7.8.5). Genes: pgsA (FJW01_13850, A0A506Q8W7)
  a CDP-1,2-diacyl-sn-glycerol + sn-glycerol 3-phosphate = a 1,2-diacyl-sn-glycero-3-phospho-(1'-sn-glycero-3'-phosphate) + CMP + H(+) [RHEA:12593]
Step 2 of 2: phosphatidylglycerophosphatase (EC 3.1.3.27). Genes: pgpA (FJW01_11645, A0A506Q5A6)
  a 1,2-diacyl-sn-glycero-3-phospho-(1'-sn-glycero-3'-phosphate) + H2O = a 1,2-diacyl-sn-glycero-3-phospho-(1'-sn-glycerol) + phosphate [RHEA:33751]

Pathway: phosphatidylglycerol biosynthesis (phospholipid metabolism) in Pantoea deleyi.
